Organism: Coffea canephora
Source: MapMan bin assignment (PLAZA 5.0)

Genes assigned to this bin (10):
Cc03_g13040, Cc04_g06290, Cc06_g12940, Cc06_g19880, Cc07_g03020, Cc09_g03470, Cc09_g03480, Cc10_g12950, Cc10_g14830, Cc11_g08680

MapMan bin: Phytohormone action > auxin > transport > polar auxin transport > auxin transporter (PIN)
Identifier: 11.2.4.1.1
Parent bin: Phytohormone action > auxin > transport > polar auxin transport
